Molybdopterin biosynthesis in endosymbiont of Riftia pachyptila (vent Ph05)

Class: Cofactor biosynthesis. Proteins placed by automatic annotation (unreviewed entries).

Member: molybdopterin synthase (EC 2.8.1.12). Genes: moaE (Rifp1Sym_ac00470, G2D9H6)
  2 [molybdopterin-synthase sulfur-carrier protein]-C-terminal-Gly-aminoethanethioate + cyclic pyranopterin phosphate + H2O = molybdopterin + 2 [molybdopterin-synthase sulfur-carrier protein]-C-terminal Gly-Gly + 2 H(+) [RHEA:26333]
Member: molybdopterin molybdotransferase (EC 2.10.1.1). Genes: moeA (Rifp1Sym_ac00490, G2D9H8)
  adenylyl-molybdopterin + molybdate = Mo-molybdopterin + AMP + H(+) [RHEA:35047]
Member: GTP 3',8-cyclase (EC 4.1.99.22). Genes: moaA (Rifp1Sym_ao00180, G2DB44)
  GTP + AH2 + S-adenosyl-L-methionine = (8S)-3',8-cyclo-7,8-dihydroguanosine 5'-triphosphate + 5'-deoxyadenosine + L-methionine + A + H(+) [RHEA:49576]
Member: cyclic pyranopterin monophosphate synthase (EC 4.6.1.17). Genes: moaC (Rifp1Sym_fe00030, G2DHJ5)
  (8S)-3',8-cyclo-7,8-dihydroguanosine 5'-triphosphate = cyclic pyranopterin phosphate + diphosphate [RHEA:49580]
Other members. Genes: Rifp1Sym_ac00480 (G2D9H7)
